L-arginine biosynthesis in Agromyces protaetiae

Class: Amino-acid biosynthesis. Proteins placed by automatic annotation (unreviewed entries).

Sub-pathway: N(2)-acetyl-L-ornithine from L-glutamate
Step 1 of 4: amino-acid N-acetyltransferase (EC 2.3.1.1); glutamate N-acetyltransferase (EC 2.3.1.35). Genes: argJ (ET445_14105, A0A4P6FI93)
  L-glutamate + acetyl-CoA = N-acetyl-L-glutamate + CoA + H(+) [RHEA:24292]
  N(2)-acetyl-L-ornithine + L-glutamate = N-acetyl-L-glutamate + L-ornithine [RHEA:15349]
Step 3 of 4: N-acetyl-gamma-glutamyl-phosphate reductase (EC 1.2.1.38). Genes: argC (ET445_14110, A0A4P6FDK3)
  N-acetyl-L-glutamate 5-semialdehyde + phosphate + NADP(+) = N-acetyl-L-glutamyl 5-phosphate + NADPH + H(+) [RHEA:21588]

Sub-pathway: carbamoyl phosphate from bicarbonate
Step 1 of 1: carbamoyl-phosphate synthase (glutamine-hydrolyzing) (EC 6.3.5.5). Genes: carA (ET445_11795, A0A4V0YHK1)
  hydrogencarbonate + L-glutamine + 2 ATP + H2O = carbamoyl phosphate + L-glutamate + 2 ADP + phosphate + 2 H(+) [RHEA:18633]
  L-glutamine + H2O = L-glutamate + NH4(+) [RHEA:15889]

Sub-pathway: L-arginine from L-ornithine and carbamoyl phosphate
Step 2 of 3: argininosuccinate synthase (EC 6.3.4.5). Genes: argG (ET445_05180, A0A4P6FAV8)
  L-citrulline + L-aspartate + ATP = 2-(N(omega)-L-arginino)succinate + AMP + diphosphate + H(+) [RHEA:10932]
Step 3 of 3: argininosuccinate lyase (EC 4.3.2.1). Genes: argH (ET445_14085, A0A4P6FEN8)
  2-(N(omega)-L-arginino)succinate = fumarate + L-arginine [RHEA:24020]
